Squalene and cholesterol synthesis in Dolosigranulum pigrum ATCC 51524
Subsystem of AGORA2 Dolosigranulum pigrum ATCC 51524, a genome-scale metabolic model of Dolosigranulum pigrum ATCC 51524, version 2.01. It holds 5 reactions and 5 genes.

- Coenzyme A + proton + Hydroxymethylglutaryl-CoA <-> Acetoacetyl-CoA + Acetyl-CoA + Water in the cytosol. Hydroxymethylglutaryl CoA synthase (EC 2.3.3.10), encoded by HMPREF9703_RS07760.
- ATP + (R)-mevalonate -> (R)-5-phosphonatomevalonate(3-) + ADP + proton in the cytosol. Mevalonate Kinase (ATP) Cytosol, encoded by HMPREF9703_RS07495.
- (R)-5-phosphonatomevalonate(3-) + ATP -> (R)-5-Diphosphomevalonate + ADP in the cytosol. Phosphomevalonate Kinase, Cytosol, encoded by HMPREF9703_RS07505.
- (R)-5-Diphosphomevalonate + ATP -> ADP + Carbon dioxide + Isopentenyl diphosphate + hydrogenphosphate in the cytosol. Diphosphomevalonate Decarboxylase, Cytosol, encoded by HMPREF9703_RS07500.
- Isopentenyl diphosphate <-> Dimethylallyl diphosphate in the cytosol. Isopentenyl-Diphosphate D-Isomerase (EC 5.3.3.2), encoded by HMPREF9703_RS07510.

Genes: HMPREF9703_RS07500, HMPREF9703_RS07760, HMPREF9703_RS07510, HMPREF9703_RS07495, HMPREF9703_RS07505